One subsystem of 1965230.3 (emmamglass/ProbioticsAndWomensHealth), a genome-scale metabolic model of Saezia sanguinis: 20 reactions and 28 genes.
The model file names no subsystems; reactions are grouped by the subsystem or pathway that their identifiers have in BiGG, VMH, KEGG or MetaCyc, so a group may be only a fragment of its pathway.
Identifiers like magq:MGMAQ_2048 are KEGG genes, often of other species, which seem to stand in for this genome's matching genes.

1. R05614, EC 2.1.1.64
   S-Adenosyl-L-methionine + 2-Octaprenyl-3-methyl-5-hydroxy-6-methoxy-1,4-benzoquinone <=> S-Adenosyl-homocysteine + Ubiquinone-8 + 3 H+  (cytosol)
   Genes: magq:MGMAQ_2048 or carg:RSJ17_06970 or agv:OJF2_01970 or fsi:Flexsi_0256 or ngf:FRF71_14930 or rta:Rta_13700 or salh:HMF8227_00976

2. S-Adenosyl-L-Methionine:3-(All-Trans-Octaprenyl)Benzene-1,2-Diol 2-O-Methyltransferase, EC 2.1.1.222
   2-Octaprenyl-6-hydroxyphenol + S-Adenosyl-L-methionine <=> 2-Octaprenyl-6-methoxyphenol + S-Adenosyl-homocysteine + H+  (cytosol)
   Genes: magq:MGMAQ_2048 or carg:RSJ17_06970 or agv:OJF2_01970 or fsi:Flexsi_0256 or ngf:FRF71_14930 or rta:Rta_13700 or salh:HMF8227_00976

3. S-Adenosyl-L-Methionine:3-Polyprenylcatechol 1-O-Methyltransferase;, EC 2.1.1.-, 2.1.1.222
   3-Polyprenylcatechol + S-Adenosyl-L-methionine <=> 2-Polyprenyl-6-methoxyphenol + S-Adenosyl-homocysteine + H+  (cytosol)
   Genes: magq:MGMAQ_2048 or carg:RSJ17_06970 or agv:OJF2_01970 or fsi:Flexsi_0256 or ngf:FRF71_14930 or rta:Rta_13700 or salh:HMF8227_00976

4. R08781, EC 2.1.1.114, 2.1.1.64
   2-Polyprenyl-3-methyl-5-hydroxy-6-methoxy-1,4-benzoquinone + S-Adenosyl-L-methionine <=> Q + S-Adenosyl-homocysteine  (cytosol)
   Genes: magq:MGMAQ_2048 or carg:RSJ17_06970 or agv:OJF2_01970 or fsi:Flexsi_0256 or ngf:FRF71_14930 or rta:Rta_13700 or salh:HMF8227_00976

5. R08774, EC 2.1.1.201
   2-Polyprenyl-6-methoxy-1,4-benzoquinone + S-Adenosyl-L-methionine <=> 2-Polyprenyl-3-methyl-6-methoxy-1,4-benzoquinone + S-Adenosyl-homocysteine + H+  (cytosol)
   Genes: lih:L63ED372_02530 or opr:Ocepr_1200 or jab:VN23_13525

6. S-Adenosyl-L-Methione:Demethylmenaquinone Methyltransferase, EC 2.1.1.163
   2dmmq7 + S-Adenosyl-L-methionine <=> S-Adenosyl-homocysteine + H+ + mql7  (cytosol)
   Genes: lih:L63ED372_02530 or opr:Ocepr_1200 or jab:VN23_13525

7. S-adenosyl-L-methione:demethylmenaquinol methyltransferase, EC 2.1.1.163
   Demethylmenaquinol + S-Adenosyl-L-methionine <=> S-Adenosyl-homocysteine + H+ + Menaquinol  (cytosol)
   Genes: lih:L63ED372_02530 or opr:Ocepr_1200 or jab:VN23_13525

8. Nadh:Menaquinone Oxidoreductase, EC 1.6.5.2
   NADH + H+ + mql7 <=> NAD + Menaquinol  (cytosol)
   Genes: pmy:Pmen_3208 or pact:CA264_10595 or mmw:Mmwyl1_0005 or dat:HRM2_16600 or dgi:Desgi_2643 or esj:SJ05684_b55300

9. R08775, EC 1.14.13.-
   NADPH + O2 + 2-Polyprenyl-3-methyl-6-methoxy-1,4-benzoquinone <=> 2-Polyprenyl-3-methyl-5-hydroxy-6-methoxy-1,4-benzoquinone + H2O + NADP  (cytosol)
   Genes: otk:C6570_07000

10. R08773, EC 1.14.13.-
   O2 + 2-Polyprenyl-6-methoxyphenol <=> 2-Polyprenyl-6-methoxy-1,4-benzoquinone + H2O  (cytosol)
   Genes: pbh:AAW51_0324

11. Tyrosine Transaminase, EC 2.6.1.1, 2.6.1.5, 2.6.1.57
   L-Tyrosine + 2-Oxoglutarate <=> p-hydroxyphenylpyruvate + L-Glutamate  (cytosol)
   Genes: pmut:DPM13_18890 or pse:NH8B_1478 or ptx:ABW99_10065 or vap:Vapar_2139

12. rxn03397_c, EC 2.1.1.201
   2-Octaprenyl-6-methoxy-1,4-benzoquinone + S-Adenosyl-L-methionine => 2-Octaprenyl-3-methyl-6-methoxy-1,4-benzoquinone + S-Adenosyl-homocysteine + H+  (cytosol)
   Genes: lih:L63ED372_02530 or opr:Ocepr_1200 or jab:VN23_13525

13. rxn04674, EC 2.1.1.163
   Demethylphylloquinone + S-Adenosyl-L-methionine => Vitamin K1 + S-Adenosyl-homocysteine + H+  (cytosol)
   Genes: lih:L63ED372_02530 or opr:Ocepr_1200 or jab:VN23_13525

14. chorismate pyruvate-lyase (4-hydroxybenzoate-forming), EC 4.1.3.40
   Chorismate => 4-Hydroxybenzoate + Pyruvate  (cytosol)
   Genes: nci:NCTC10296_02260

15. All-Trans-Octaprenyl-Diphosphate:4-Hydroxybenzoate 3-Octaprenyltransferase, EC 2.5.1.-, 2.5.1.39
   4-Hydroxybenzoate + Farnesylfarnesylgeraniol => 3-Octaprenyl-4-hydroxybenzoate + PPi + H+  (cytosol)
   Genes: rhy:RD110_02245

16. Polyisopentenylpyrolinate:4-hydroxybenzoate nonaprenyltransferase, EC 2.5.1.-, 2.5.1.39
   Polyprenyl diphosphate + 4-Hydroxybenzoate <=> PPi + H+ + 4-Hydroxy-3-polyprenylbenzoate  (cytosol)
   Genes: rhy:RD110_02245

17. 4-hydroxy-3-polyprenylbenzoate carboxy-lyase, EC 4.1.1.-
   CO2 + 2-Polyprenylphenol <=> 4-Hydroxy-3-polyprenylbenzoate + H+  (cytosol)
   Genes: rbn:RBXJA2T_10981 or gap:GAPWK_1790

18. rxn03394, EC 1.14.13.-
   2-Octaprenylphenol + NADPH + O2 + H+ => 2-Octaprenyl-6-hydroxyphenol + H2O + NADP  (cytosol)
   Genes: pkt:AT984_02010

19. 2-polyprenylphenol,NADPH:oxygen oxidoreductase (6-hydroxylating)
   2-Polyprenylphenol + NADPH + O2 + H+ <=> H2O + NADP + 3-Polyprenylcatechol  (cytosol)
   Genes: pkt:AT984_02010

20. 4-Hydroxybenzoyl-CoA hydrolase, EC 3.1.2.23
   4-Hydroxybenzoyl-CoA + H2O => CoA + H+ + 4-Hydroxybenzoate  (cytosol)
   Genes: apac:S7S_06315

Subsystem: Ubiquinone and other terpenoid-quinone biosynthesis